MapMan bin: Protein homeostasis > ubiquitin-proteasome system > 26S proteasome > 20S core particle > assembly > assembly factor (PA200)
Species: Cucumis sativus
Database: MapMan bin assignment (MapMan store resource 536)
Identifier: 19.2.5.1.3.4
Parent bin: Protein homeostasis > ubiquitin-proteasome system > 26S proteasome > 20S core particle > assembly

Genes assigned to this bin (1):
- csav3_3g003990
